Regulon: AALP_AA4G191400 targets
Species: Arabis alpina
Database: PlantRegMap
Method: promoter motif matches that lie in conserved elements or pass the FunTFBS conservation filter

Targets with a functional binding site (FunTFBS) (13):
AALP_AA1G177600, AALP_AA1G227500, AALP_AA1G332800, AALP_AA3G123000, AALP_AA4G114800, AALP_AA5G053700, AALP_AA5G234300, AALP_AA5G282300, AALP_AA6G026100, AALP_AA6G137000, AALP_AA6G279900, AALP_AA7G050600, AALP_AA7G050700

Targets with a motif in a conserved element (65):
AALP_AA1G018500, AALP_AA1G047800, AALP_AA1G071300, AALP_AA1G108500, AALP_AA1G114200, AALP_AA1G162200, AALP_AA1G168200, AALP_AA1G261800, AALP_AA2G006600, AALP_AA2G007700, AALP_AA2G070400, AALP_AA2G091400, AALP_AA2G106400, AALP_AA2G118600, AALP_AA2G139900, AALP_AA2G149800, AALP_AA2G151000, AALP_AA2G158500, AALP_AA2G195400, AALP_AA2G240700, AALP_AA3G013900, AALP_AA3G082400, AALP_AA3G082500, AALP_AA3G086600, AALP_AA3G134000,
AALP_AA3G161700, AALP_AA3G351600, AALP_AA3G374200, AALP_AA4G001300, AALP_AA4G010900, AALP_AA4G091400, AALP_AA4G133600, AALP_AA4G188500, AALP_AA4G199800, AALP_AA4G224100, AALP_AA4G230000, AALP_AA5G005200, AALP_AA5G138300, AALP_AA5G154600, AALP_AA5G166700, AALP_AA5G283000, AALP_AA6G010200, AALP_AA6G019200, AALP_AA6G048200, AALP_AA6G126800, AALP_AA6G173800, AALP_AA6G248100, AALP_AA6G333400, AALP_AA7G028600, AALP_AA7G134600,
AALP_AA7G159500, AALP_AA7G212200, AALP_AA7G252300, AALP_AA7G256300, AALP_AA8G055500, AALP_AA8G075600, AALP_AA8G151900, AALP_AA8G217400, AALP_AA8G232900, AALP_AA8G390600, AALP_AA8G412100, AALP_AA8G475500, AALP_AA8G492900, AALP_AAs45999U001400, AALP_AAs73675U000300
